Malonyl-CoA biosynthesis in Caballeronia calidae

Class: Lipid metabolism. Proteins placed by automatic annotation (unreviewed entries).

Sub-pathway: malonyl-CoA from acetyl-CoA
Step 1 of 1: biotin carboxylase (EC 6.3.4.14). Genes: AWB78_02907 (A0A158BP18)
  N(6)-biotinyl-L-lysyl-[protein] + hydrogencarbonate + ATP = N(6)-carboxybiotinyl-L-lysyl-[protein] + ADP + phosphate + H(+) [RHEA:13501]
Step 1 of 1: acetyl-CoA carboxytransferase (EC 2.1.3.15). Genes: accA (AWB78_00065, A0A157Z3F7), accD (AWB78_06255, A0A158E593)
  N(6)-carboxybiotinyl-L-lysyl-[protein] + acetyl-CoA = N(6)-biotinyl-L-lysyl-[protein] + malonyl-CoA [RHEA:54728]
